L-lysine degradation via saccharopine pathway in Methylobacterium gossipiicola

Class: Amino-acid degradation. Proteins placed by automatic annotation (unreviewed entries).

Sub-pathway: glutaryl-CoA from L-lysine
Step 6 of 6: dihydrolipoyllysine-residue succinyltransferase (EC 2.3.1.61). Genes: SAMN05192565_12523 (A0A1I2WSR7)
  N(6)-[(R)-dihydrolipoyl]-L-lysyl-[protein] + succinyl-CoA = N(6)-[(R)-S(8)-succinyldihydrolipoyl]-L-lysyl-[protein] + CoA [RHEA:15213]
